MapMan bin: Cell division > cell cycle organisation > sister chromatid separation > cohesin loading > SCC2-SCC4 adherin complex
Species: Beta vulgaris subsp. vulgaris
Database: MapMan bin assignment (MapMan store resource 534)
Identifier: 13.2.5.2.1
Parent bin: Cell division > cell cycle organisation > sister chromatid separation > cohesin loading
Child terms with annotated genes: Cell division > cell cycle organisation > sister chromatid separation > cohesin loading > SCC2-SCC4 adherin complex > adherin (SCC2) (1); Cell division > cell cycle organisation > sister chromatid separation > cohesin loading > SCC2-SCC4 adherin complex > adherin (SCC4) (1)

Cell division > cell cycle organisation > sister chromatid separation > cohesin loading > SCC2-SCC4 adherin complex > adherin (SCC2) (1):
- bv2_046400_ffkq

Cell division > cell cycle organisation > sister chromatid separation > cohesin loading > SCC2-SCC4 adherin complex > adherin (SCC4) (1):
- bv8_181160_tcro
